Tricarboxylic acid cycle in Polyangium spumosum

Class: Carbohydrate metabolism. Proteins placed by automatic annotation (unreviewed entries).

Sub-pathway: (S)-malate from fumarate
Step 1 of 1: fumarate hydratase (EC 4.2.1.2). Genes: fumC (GF068_36780, A0A6N7Q598)
  (S)-malate = fumarate + H2O [RHEA:12460]

Sub-pathway: isocitrate from oxaloacetate
Step 1 of 2: citrate synthase (unknown stereospecificity) (EC 2.3.3.16); citrate (Si)-synthase (EC 2.3.3.1). Genes: GF068_22990 (A0A6N7PRY6), GF068_26950 (A0A6N7PVE1)
  oxaloacetate + acetyl-CoA + H2O = citrate + CoA + H(+) [RHEA:16845]
Step 2 of 2: aconitate hydratase (EC 4.2.1.3). Genes: acnA (GF068_22145, A0A6N7PRD0)
  citrate = D-threo-isocitrate [RHEA:10336]

Sub-pathway: succinate from succinyl-CoA (ligase route)
Step 1 of 1: succinate--CoA ligase (ADP-forming) (EC 6.2.1.5); succinate--CoA ligase (GDP-forming) (EC 6.2.1.4). Genes: sucD (GF068_36750, A0A6N7PZB9), sucC (GF068_36745, A0A6N7Q161)
  succinate + ATP + CoA = succinyl-CoA + ADP + phosphate [RHEA:17661]
  GTP + succinate + CoA = succinyl-CoA + GDP + phosphate [RHEA:22120]

Not placed at a step:
Other members. Genes: GF068_26945 (A0A6N7PXF1)
